Organism: Cycloclasticus zancles 78-ME. Proteins placed by automatic annotation (unreviewed entries).

Member: aconitate hydratase (EC 4.2.1.3); 2-methylisocitrate dehydratase (EC 4.2.1.99). Genes: acnB (CYCME_1506, S5T7T3)
  citrate = D-threo-isocitrate [RHEA:10336]
  (2S,3R)-3-hydroxybutane-1,2,3-tricarboxylate = 2-methyl-cis-aconitate + H2O [RHEA:17941]
Member: methylisocitrate lyase (EC 4.1.3.30). Genes: prpB (CYCME_2404, S5TAU8)
  (2S,3R)-3-hydroxybutane-1,2,3-tricarboxylate = pyruvate + succinate [RHEA:16809]

Pathway: propanoate degradation (organic acid metabolism) in Cycloclasticus zancles 78-ME.
